UDP-alpha-D-glucuronate biosynthesis in Thermanaerovibrio velox DSM 12556

Class: Nucleotide-sugar biosynthesis. Proteins placed by automatic annotation (unreviewed entries).

Sub-pathway: UDP-alpha-D-glucuronate from UDP-alpha-D-glucose
Step 1 of 1: UDP-glucose 6-dehydrogenase (EC 1.1.1.22). Genes: TheveDRAFT_1513 (H0UPS2)
  UDP-alpha-D-glucose + 2 NAD(+) + H2O = UDP-alpha-D-glucuronate + 2 NADH + 3 H(+) [RHEA:23596]
